Alginate biosynthesis in Moraxella cuniculi DSM 21768

Class: Glycan biosynthesis. Proteins placed by automatic annotation (unreviewed entries).

Other members. Genes: SAMN02745664_101126 (A0A1N7DAZ9)
